Organism: Pachyramphus minor. Proteins placed by automatic annotation (unreviewed entries).

Sub-pathway: D-glucuronate from myo-inositol
Step 1 of 1: inositol oxygenase (EC 1.13.99.1). Genes: Miox (PACMIN_R09000, A0A7K5D4U5)
  myo-inositol + O2 = D-glucuronate + H2O + H(+) [RHEA:23696]

Pathway: myo-inositol degradation into D-glucuronate (polyol metabolism) in Pachyramphus minor.
